Gut microbiome atlas model msp_0613: Phosphonate and phosphinate metabolism
Organism: unclassified Catabacter (metagenomic species pangenome msp_0613)
3 reactions.
The model file names no subsystems; reactions are grouped by the subsystem or pathway that their identifiers have in BiGG, VMH, KEGG or MetaCyc, so a group may be only a fragment of its pathway.

1. Phosphonoacetate phosphonohydrolase (rxn00228), EC 3.11.1.2
   H2O + Fosfonet -> Phosphate + Acetate  (cytosol)

2. 2-Phosphonoacetaldehyde phosphonohydrolase (rxn00537), EC 3.11.1.1
   H2O + Phosphonoacetaldehyde -> Phosphate + Acetaldehyde  (cytosol)

3. acetyl-CoA:demethylphosphinothricin N-acetyltransferase (rxn14043), EC 2.3.1.-, 2.3.1.183
   Acetyl-CoA + Demethylphosphinothricin <-> CoA + N-Adpt  (cytosol)